Organism: Quadrisphaera granulorum. Proteins placed by automatic annotation (unreviewed entries).

Sub-pathway: sirohydrochlorin from precorrin-2
Step 1 of 1: precorrin-2 dehydrogenase (EC 1.3.1.76). Genes: BXY45_11478 (A0A316A6I2)
  precorrin-2 + NAD(+) = sirohydrochlorin + NADH + 2 H(+) [RHEA:15613]

Pathway: siroheme biosynthesis (porphyrin-containing compound metabolism) in Quadrisphaera granulorum.
